# Coenzyme metabolism > lipoic acid biosynthesis

Organism: Trochodendron aralioides
Source: MapMan bin assignment (PLAZA 5.0)

Coenzyme metabolism > lipoic acid biosynthesis > lipoate synthase (2):
TAR626G0544, TAR624G0268

Coenzyme metabolism > lipoic acid biosynthesis > lipoyltransferase (5):
TAR376G0282 TAR628G1629 TAR629G0042 TAR636G2973 TAR636G3466

Identifier: 7.15
Parent bin: Coenzyme metabolism
Child terms with annotated genes: Coenzyme metabolism > lipoic acid biosynthesis > lipoate synthase (2); Coenzyme metabolism > lipoic acid biosynthesis > lipoyltransferase (5)
